EMBL GEMs Alicyclobacillus acidocaldarius subsp acidocaldarius DSM 446: Histidine metabolism
Organism: Alicyclobacillus acidocaldarius subsp acidocaldarius DSM 446
9 reactions and 9 genes.
The model file names no subsystems; reactions are grouped by the subsystem or pathway that their identifiers have in BiGG, VMH, KEGG or MetaCyc, so a group may be only a fragment of its pathway.

reaction | equation | compartment | EC | gene rule | PMID
HISTP: Histidinol-phosphatase | H2O + L-Histidinol phosphate => L-Histidinol + Phosphate | cytosol | 3.1.3.15 | WP_012810379.1 | -
HISTD: Histidinol dehydrogenase | H2O + L-Histidinol + 2 Nicotinamide adenine dinucleotide => 3 H+ + L-Histidine + 2 Nicotinamide adenine dinucleotide - reduced | cytosol | 1.1.1.23 | WP_012810317.1 | -
PRPPS: Phosphoribosylpyrophosphate synthetase | ATP + Alpha-D-Ribose 5-phosphate <=> AMP + H+ + 5-Phospho-alpha-D-ribose 1-diphosphate | cytosol | 2.7.6.1 | WP_008340731.1 | -
ATPPRT: ATP phosphoribosyltransferase | ATP + 5-Phospho-alpha-D-ribose 1-diphosphate => Diphosphate + 1-(5-Phosphoribosyl)-ATP | cytosol | 2.4.2.17 | WP_012810316.1 | -
PRATPP: Phosphoribosyl-ATP pyrophosphatase | H2O + 1-(5-Phosphoribosyl)-ATP => H+ + Diphosphate + 1-(5-Phosphoribosyl)-AMP | cytosol | 3.6.1.31 | WP_041707332.1 | -
PRAMPC: Phosphoribosyl-AMP cyclohydrolase | H2O + 1-(5-Phosphoribosyl)-AMP => 1-(5-Phosphoribosyl)-5-[(5-phosphoribosylamino)methylideneamino]imidazole-4-carboxamide | cytosol | 3.5.4.19 | WP_041707332.1 | -
PRMICI: 1-(5-phosphoribosyl)-5-[(5-phosphoribosylamino)methylideneamino)imidazole-4-carboxamide isomerase | 1-(5-Phosphoribosyl)-5-[(5-phosphoribosylamino)methylideneamino]imidazole-4-carboxamide <=> 5-[(5-phospho-1-deoxyribulos-1-ylamino)methylideneamino]-1-(5-phosphoribosyl)imidazole-4-carboxamide | cytosol | 5.3.1.16 | WP_012810320.1 | -
IG3PS: Imidazole-glycerol-3-phosphate synthase | L-Glutamine + 5-[(5-phospho-1-deoxyribulos-1-ylamino)methylideneamino]-1-(5-phosphoribosyl)imidazole-4-carboxamide => 5-Amino-1-(5-Phospho-D-ribosyl)imidazole-4-carboxamide + D-erythro-1-(Imidazol-4-yl)glycerol 3-phosphate + L-Glutamate + H+ | cytosol | 4.1.3.- | WP_012810319.1 or WP_012810321.1 or (WP_012810319.1 and WP_012810321.1) | -
IGPDH: Imidazoleglycerol-phosphate dehydratase | D-erythro-1-(Imidazol-4-yl)glycerol 3-phosphate => H2O + 3-(Imidazol-4-yl)-2-oxopropyl phosphate | cytosol | 4.2.1.19 | WP_012810318.1 | -

Genes: WP_012810316.1, WP_012810317.1, WP_012810379.1, WP_012810319.1, WP_012810321.1, WP_012810318.1, WP_041707332.1, WP_012810320.1, WP_008340731.1